Photosynthesis > photophosphorylation > photosystem II > PS-II complex > oxygen-evolving center (OEC) extrinsic components > component OEC33/PsbO
Helianthus annuus, MapMan bin assignment (PLAZA 5.0)

Identifier: 1.1.1.2.2.1
Parent bin: Photosynthesis > photophosphorylation > photosystem II > PS-II complex > oxygen-evolving center (OEC) extrinsic components

Genes assigned to this bin (3):
- HanXRQChr02g0035541
- HanXRQChr07g0200311
- HanXRQChr09g0264371
